Alginate biosynthesis in Streptoalloteichus hindustanus

Class: Glycan biosynthesis. Proteins placed by automatic annotation (unreviewed entries).

Other members. Genes: SAMN05444320_101991 (A0A1M4W3Z6)
